One subsystem of EMBL GEMs Desulfatitalea tepidiphila S28bF, a genome-scale metabolic model of Desulfatitalea tepidiphila S28bF: 4 reactions and 6 genes.
The model file names no subsystems; reactions are grouped by the subsystem or pathway that their identifiers have in BiGG, VMH, KEGG or MetaCyc, so a group may be only a fragment of its pathway.

1. Hydroxyacylglutathione hydrolase, EC 3.1.2.6
   H2O + (R)-S-Lactoylglutathione → Reduced glutathione + H+ + D-Lactate  (cytosol)
   Genes: WP_054030028.1 or WP_054032785.1 or WP_054033009.1

2. Methylglyoxal synthase, EC 4.2.3.3
   Dihydroxyacetone phosphate → Methylglyoxal + Phosphate  (cytosol)
   Genes: WP_054033682.1 (can also be spontaneous)

3. Aldose reductase (methylglyoxal), EC 1.1.1.-
   H+ + Methylglyoxal + Nicotinamide adenine dinucleotide phosphate - reduced → Acetol + Nicotinamide adenine dinucleotide phosphate  (cytosol)
   Genes: WP_054033171.1

4. L-Lactaldehyde:NADP+ 1-oxidoreductase, EC 1.2.1.49
   H+ + Methylglyoxal + Nicotinamide adenine dinucleotide phosphate - reduced → L-Lactaldehyde + Nicotinamide adenine dinucleotide phosphate  (cytosol)
   Genes: WP_054033217.1

Subsystem: Methylglyoxal Metabolism